Peptidoglycan biosynthesis - Microbacterium proteolyticum
KEGG pathway mprl00550
Organism: Microbacterium proteolyticum (Prokaryotes > Bacteria > Actinomycetota > Microbacterium)
Projected from a reference pathway through KEGG orthologs, so not all of it need apply to this organism.
Only part of this genome's gene assignments is listed here.
Class: Metabolism > Glycan biosynthesis and metabolism

Peptidoglycan is a macromolecule made of long aminosugar strands cross-linked by short peptides. It forms the cell wall in bacteria surrounding the cytoplasmic membrane. The glycan strands are typically comprised of repeating N-acetylglucosamine (GlcNAc) and N-acetylmuramic acid (MurNAc) disaccharides. Each MurNAc is linked to a peptide of three to five amino acid residues. Disaccharide subunits are first assembled on the cytoplasmic side of the bacterial membrane on a polyisoprenoid anchor (lipid I and II). Polymerization of disaccharide subunits by transglycosylases and cross-linking of glycan strands by transpeptidases occur on the other side of the membrane. Bacterial cell wall biosynthesis inhibitors form a major class of antibiotics.

## Reactions
UDP-N-acetyl-alpha-D-glucosamine => UDP-N-acetyl-3-(1-carboxyvinyl)-D-glucosamine. Phosphoenolpyruvate + UDP-N-acetyl-alpha-D-glucosamine <=> UDP-N-acetyl-3-(1-carboxyvinyl)-D-glucosamine + Orthophosphate (R00660, EC 2.5.1.7). Catalysed by UDP-N-acetylglucosamine 1-carboxyvinyltransferase: murA (AB0870_09485).
UDP-N-acetylmuramoyl-L-alanine => UDP-N-acetylmuramoyl-L-alanyl-D-glutamate. ATP + UDP-N-acetylmuramoyl-L-alanine + D-Glutamate <=> ADP + Orthophosphate + UDP-N-acetylmuramoyl-L-alanyl-D-glutamate (R02783, EC 6.3.2.9). Catalysed by UDP-N-acetylmuramoylalanine--D-glutamate ligase: murD (AB0870_06355).
UDP-N-acetylmuramoyl-L-alanyl-gamma-D-glutamyl-L-lysine + D-Alanyl-D-alanine => UDPMurNAc(oyl-L-Ala-D-gamma-Glu-L-Lys-D-Ala-D-Ala). ATP + UDP-N-acetylmuramoyl-L-alanyl-gamma-D-glutamyl-L-lysine + D-Alanyl-D-alanine <=> ADP + Orthophosphate + UDPMurNAc(oyl-L-Ala-D-gamma-Glu-L-Lys-D-Ala-D-Ala) (R04573, EC 6.3.2.10). Catalysed by UDP-N-acetylmuramoyl-tripeptide--D-alanyl-D-alanine ligase: murF (AB0870_06345).
UDPMurNAc(oyl-L-Ala-D-gamma-Glu-L-Lys-D-Ala-D-Ala) + di-trans,poly-cis-Undecaprenyl phosphate => MurAc(oyl-L-Ala-D-gamma-Glu-L-Lys-D-Ala-D-Ala)-diphospho-undecaprenol. UDPMurNAc(oyl-L-Ala-D-gamma-Glu-L-Lys-D-Ala-D-Ala) + di-trans,poly-cis-Undecaprenyl phosphate <=> UMP + MurAc(oyl-L-Ala-D-gamma-Glu-L-Lys-D-Ala-D-Ala)-diphospho-undecaprenol (R05629, EC 2.7.8.13). Catalysed by phospho-N-acetylmuramoyl-pentapeptide-transferase: mraY (AB0870_06350).
UDP-N-acetylmuramoyl-L-alanyl-gamma-D-glutamyl-meso-2,6-diaminopimelate + D-Alanyl-D-alanine => UDP-N-acetylmuramoyl-L-alanyl-D-glutamyl-6-carboxy-L-lysyl-D-alanyl-D-alanine. ATP + UDP-N-acetylmuramoyl-L-alanyl-gamma-D-glutamyl-meso-2,6-diaminopimelate + D-Alanyl-D-alanine <=> ADP + Orthophosphate + UDP-N-acetylmuramoyl-L-alanyl-D-glutamyl-6-carboxy-L-lysyl-D-alanyl-D-alanine (R04617, EC 6.3.2.10). Catalysed by UDP-N-acetylmuramoyl-tripeptide--D-alanyl-D-alanine ligase: murF.
UDP-N-acetylmuramoyl-L-alanyl-D-glutamyl-6-carboxy-L-lysyl-D-alanyl-D-alanine + di-trans,poly-cis-Undecaprenyl phosphate => Undecaprenyl-diphospho-N-acetylmuramoyl-L-alanyl-D-glutamyl-meso-2,6-diaminopimeloyl-D-alanyl-D-alanine. UDP-N-acetylmuramoyl-L-alanyl-D-glutamyl-6-carboxy-L-lysyl-D-alanyl-D-alanine + di-trans,poly-cis-Undecaprenyl phosphate <=> UMP + Undecaprenyl-diphospho-N-acetylmuramoyl-L-alanyl-D-glutamyl-meso-2,6-diaminopimeloyl-D-alanyl-D-alanine (R05630, EC 2.7.8.13). Catalysed by phospho-N-acetylmuramoyl-pentapeptide-transferase: mraY.
